Spermidine biosynthesis in Euzebyella marina

Class: Amine and polyamine biosynthesis. Proteins placed by automatic annotation (unreviewed entries).

Sub-pathway: spermidine from putrescine
Step 1 of 1: spermidine synthase (EC 2.5.1.16). Genes: speE (D1013_07685, A0A3G2L4Q5)
  S-adenosyl 3-(methylsulfanyl)propylamine + putrescine = S-methyl-5'-thioadenosine + spermidine + H(+) [RHEA:12721]
